Fluorobenzoate degradation in Parenemella sanctibonifatiensis
Subsystem of 2016505.3 (emmamglass/ProbioticsAndWomensHealth), a genome-scale metabolic model of Parenemella sanctibonifatiensis. It holds 3 reactions and 3 genes.
The model file names no subsystems; reactions are grouped by the subsystem or pathway that their identifiers have in BiGG, VMH, KEGG or MetaCyc, so a group may be only a fragment of its pathway.
Gene identifiers with a prefix, such as put:PT7_0456, appear to be sequence matches in KEGG and can belong to other species.

1. 5-fluoromuconolactone lactonohydrolase, EC 3.1.1.45
   5-Fluoromuconolactone + H2O <-> F- + 2 H+ + Maleylacetate  (cytosol)
   Genes: put:PT7_0456 or azc:AZC_3434

2. 4-fluoromuconolactone lactonohydrolase, EC 3.1.1.45
   4-Fluoromuconolactone + H2O <-> 2 H+ + F- + Maleylacetate  (cytosol)
   Genes: put:PT7_0456 or azc:AZC_3434

3. 4-fluoromuconolactone lyase (decyclizing), EC 5.5.1.1
   4-Fluoromuconolactone -> 3-Fluoro-cis,cis-muconate + H+  (cytosol)
   Genes: led:BBK82_43845